# Asb3
Organism: Mus musculus (translated from human by orthology)
Identifier: Q9WV72
Protein name: Ankyrin repeat and SOCS box protein 3

Regulation collected from pathway and interaction resources:
- Ar (Androgen receptor) regulates transcription of Asb3 [HTRIdb; PMID 20610535]
- Foxp3 (Forkhead box protein P3) regulates transcription of Asb3 [HTRIdb; PMID 20554955]
- Binding partners, no direction known: Cul5 [InnateDB, SPIKE; PMID 21145461, 17353931]; Eloc [BioGRID, HINT, InnateDB; PMID 15899873, 33961781]